Pathway: Selenocompound metabolism - Rossellomorea sp. y25
KEGG pathway ross00450
Organism: Rossellomorea sp. y25 (Prokaryotes > Bacteria > Bacilli > Rossellomorea)
Derived from the reference map by orthology, which does not show that the pathway is active here.
Class: Metabolism > Metabolism of other amino acids

[Reactions]
  L-Selenocysteine => L-Alanine + Hydrogen selenide. L-Selenocysteine + Reduced acceptor <=> Hydrogen selenide + L-Alanine + Acceptor (R03599, EC 4.4.1.16). Catalysed by cysteine desulfurase / selenocysteine lyase: V2W31_19250.
  Hydrogen selenide => Selenophosphoric acid. ATP + Hydrogen selenide + H2O <=> AMP + Selenophosphoric acid + Orthophosphate (R03595, EC 2.7.9.3). Catalysed by selenide, water dikinase: selD (V2W31_12010).
  L-Seryl-tRNA(Sec) + Selenophosphoric acid => L-Selenocysteinyl-tRNA(Sec). L-Seryl-tRNA(Sec) + Selenophosphoric acid <=> L-Selenocysteinyl-tRNA(Sec) + Orthophosphate (R08219, EC 2.9.1.1). Catalysed by L-seryl-tRNA(Ser) seleniumtransferase: selA (V2W31_12025).
  Selenate => Adenylyl selenate. ATP + Selenate <=> Diphosphate + Adenylyl selenate (R04929, EC 2.7.7.4). Catalysed by sulfate adenylyltransferase: sat (V2W31_12235).
  L-Selenocysteine => L-Selenocystathionine. O-Phosphorylhomoserine + L-Selenocysteine <=> L-Selenocystathionine + Orthophosphate (R04944, EC 2.5.1.48). Catalysed by cystathionine gamma-synthase: V2W31_10675.
  L-Selenocystathionine => Selenohomocysteine. L-Selenocystathionine + H2O <=> Selenohomocysteine + Ammonia + Pyruvate (R04941, EC 4.4.1.13). Catalysed by cysteine-S-conjugate beta-lyase: metC (V2W31_10680); cysteine-S-conjugate beta-lyase: V2W31_18950, V2W31_22510.
  Selenohomocysteine => L-Selenomethionine. Selenohomocysteine + 5-Methyltetrahydropteroyltri-L-glutamate <=> L-Selenomethionine + Tetrahydropteroyltri-L-glutamate (R09365, EC 2.1.1.13, 2.1.1.14). Catalysed by 5-methyltetrahydrofolate--homocysteine methyltransferase: metH (V2W31_10690); 5-methyltetrahydropteroyltriglutamate--homocysteine methyltransferase: metE (V2W31_18410); methionine synthase / methylenetetrahydrofolate reductase (NADH): V2W31_10685.
  L-Selenomethionine => Methaneselenol. L-Selenomethionine + H2O <=> Methaneselenol + Ammonia + 2-Oxobutanoate (R04770, EC 4.4.1.11). Catalysed by methionine-gamma-lyase: megL (V2W31_18030).
  L-Selenomethionine => Selenomethionyl-tRNA(Met). ATP + L-Selenomethionine + tRNA(Met) <=> AMP + Diphosphate + Selenomethionyl-tRNA(Met) (R04773, EC 6.1.1.10). Catalysed by methionyl-tRNA synthetase: metG (V2W31_00265), metG (V2W31_13160).
  L-Selenocysteine => L-Selenocystathionine. O-Succinyl-L-homoserine + L-Selenocysteine <=> L-Selenocystathionine + Succinate (R04946, EC 2.5.1.48). Catalysed by cystathionine gamma-synthase: V2W31_10675.
  Selenite => Hydrogen selenide. Hydrogen selenide + 3 NADP+ + 3 H2O <=> Selenite + 3 NADPH + 5 H+ (R03596, EC 1.8.1.9). Catalysed by thioredoxin reductase (NADPH): trxB (V2W31_20005).
  Methylselenic acid => Methaneselenol. 2 NADPH + 2 H+ + Methylselenic acid <=> 2 NADP+ + 2 H2O + Methaneselenol (R09372, EC 1.8.1.9). Catalysed by thioredoxin reductase (NADPH): trxB.
